Organism: Komagataeibacter saccharivorans. Proteins placed by automatic annotation (unreviewed entries).

Sub-pathway: sirohydrochlorin from precorrin-2
Step 1 of 1: precorrin-2 dehydrogenase (EC 1.3.1.76). Genes: cysG (CD178_01317, A0A347WB57)
  precorrin-2 + NAD(+) = sirohydrochlorin + NADH + 2 H(+) [RHEA:15613]

Pathway: siroheme biosynthesis (porphyrin-containing compound metabolism) in Komagataeibacter saccharivorans.
